Cell cycle organisation > cytokinesis
Eragrostis curvula, MapMan bin assignment (PLAZA 5.0)

Identifier: 13.4
Parent bin: Cell cycle organisation
Child terms with annotated genes: Cell cycle organisation > cytokinesis > preprophase microtubule organization (22); Cell cycle organisation > cytokinesis > cell-plate formation (25); Cell cycle organisation > cytokinesis > phragmoplast microtubule organization (16); Cell cycle organisation > cytokinesis > phragmoplast disassembly (19); Cell cycle organisation > cytokinesis > endoplasmic reticulum (ER) reorganisation (38)

Cell cycle organisation > cytokinesis > preprophase microtubule organization (22):
EJB05_52096 EJB05_13661 EJB05_44534 EJB05_06604 EJB05_18547 EJB05_20558 EJB05_05195 EJB05_20770 EJB05_11417 EJB05_53327 EJB05_33868 EJB05_19217 EJB05_22674 EJB05_44316 EJB05_03951 EJB05_07897 EJB05_51720 EJB05_30165 EJB05_38826 EJB05_50970 EJB05_30040 EJB05_38922

Cell cycle organisation > cytokinesis > cell-plate formation (25):
EJB05_42763, EJB05_46493, EJB05_08216, EJB05_57310, EJB05_54002, EJB05_17412, EJB05_23331, EJB05_46415, EJB05_21783, EJB05_13271, EJB05_34327, EJB05_40339, EJB05_03993, EJB05_23307, EJB05_42766, EJB05_14820, EJB05_04901, EJB05_31047, EJB05_07916, EJB05_40337, EJB05_00038, EJB05_55871, EJB05_36552, EJB05_46428, EJB05_14666

Cell cycle organisation > cytokinesis > phragmoplast microtubule organization (16):
EJB05_10415, EJB05_10943, EJB05_10967, EJB05_17382, EJB05_19268, EJB05_23862, EJB05_27406, EJB05_32166, EJB05_36560, EJB05_39500, EJB05_39855, EJB05_41537, EJB05_45044, EJB05_54120, EJB05_55775, EJB05_55883

Cell cycle organisation > cytokinesis > phragmoplast disassembly (19):
EJB05_16752, KATNA1, EJB05_53552, EJB05_51075, EJB05_34336, EJB05_46191, EJB05_17147, EJB05_46250, EJB05_23614, EJB05_40174, EJB05_52118, EJB05_42904, EJB05_09279, EJB05_09303, EJB05_07063, EJB05_23921, EJB05_56408, EJB05_40159, EJB05_51076

Cell cycle organisation > cytokinesis > endoplasmic reticulum (ER) reorganisation (38):
EJB05_00500 EJB05_04184 EJB05_05324 EJB05_06732 EJB05_16035 EJB05_16842 EJB05_17070 EJB05_17365 EJB05_18409 EJB05_19095 EJB05_20690 EJB05_21361 EJB05_21625 EJB05_21626 EJB05_25187 EJB05_27508 EJB05_31689 EJB05_32679 EJB05_34816 EJB05_35465 EJB05_36575 EJB05_36718 EJB05_38669 EJB05_38679 EJB05_39280
EJB05_39293 EJB05_40076 EJB05_40106 EJB05_42416 EJB05_45968 EJB05_51531 EJB05_51816 EJB05_51888 EJB05_52860 EJB05_53062 EJB05_55258 EJB05_57215 EJB05_58026
